Terpenoid backbone biosynthesis - Acidithiobacillus sibiricus A1
KEGG pathway asib00900
Organism: Acidithiobacillus sibiricus A1 (Prokaryotes > Bacteria > other Pseudomonadota > Acidithiobacillales)
Derived from the reference map by orthology, which does not show that the pathway is active here.
Only part of this genome's gene assignments is listed here.
Class: Metabolism > Metabolism of terpenoids and polyketides

Terpenoids, also known as isoprenoids, are a large class of natural products consisting of isoprene (C5) units. There are two biosynthetic pathways, the mevalonate pathway and the non-mevalonate pathway or the MEP/DOXP pathway, for the terpenoid building blocks: isopentenyl diphosphate (IPP) and dimethylallyl diphosphate (DMAPP). The action of prenyltransferases then generates higher-order building blocks: geranyl diphosphate (GPP), farsenyl diphosphate (FPP), and geranylgeranyl diphosphate (GGPP), which are the precursors of monoterpenoids (C10), sesquiterpenoids (C15), and diterpenoids (C20), respectively. Condensation of these building blocks gives rise to the precursors of sterols (C30) and carotenoids (C40). The MEP/DOXP pathway is absent in higher animals and fungi, but in green plants the MEP/DOXP and mevalonate pathways co-exist in separate cellular compartments. The MEP/DOXP pathway, operating in the plastids, is responsible for the formation of essential oil monoterpenes and linalyl acetate, some sesquiterpenes, diterpenes, and carotenoids and phytol. The mevalonate pathway, operating in the cytosol, gives rise to triterpenes, sterols, and most sesquiterpenes.

## Reactions
2-C-Methyl-D-erythritol 2,4-cyclodiphosphate => 1-Hydroxy-2-methyl-2-butenyl 4-diphosphate. 2-C-Methyl-D-erythritol 2,4-cyclodiphosphate + 2 Reduced ferredoxin <=> 1-Hydroxy-2-methyl-2-butenyl 4-diphosphate + H2O + 2 Oxidized ferredoxin (R08689, EC 1.17.7.1). Catalysed by (E)-4-hydroxy-3-methylbut-2-enyl-diphosphate synthase: ispG (R4T48_03885).
2-C-Methyl-D-erythritol 2,4-cyclodiphosphate => 1-Hydroxy-2-methyl-2-butenyl 4-diphosphate. 1-Hydroxy-2-methyl-2-butenyl 4-diphosphate + H2O + Oxidized flavodoxin <=> 2-C-Methyl-D-erythritol 2,4-cyclodiphosphate + Reduced flavodoxin (R10859, EC 1.17.7.3). Catalysed by (E)-4-hydroxy-3-methylbut-2-enyl-diphosphate synthase: ispG.
